A KEGG organism pathway
Organism: Hemiscyllium ocellatum (epaulette shark) (Eukaryotes > Animals > other Vertebrates > Cartilaginous fishes)
Genes are placed on KEGG's reference pathway by orthology. The organism may not use every step.

## Reaction sequence 1 (genes listed for only part of it)
Step 1: UDP-N-acetyl-alpha-D-glucosamine => N-Acetyl-D-mannosamine. UDP-N-acetyl-alpha-D-glucosamine + H2O <=> N-Acetyl-D-mannosamine + UDP (R00414, EC 3.2.1.183). Catalysed by bifunctional UDP-N-acetylglucosamine 2-epimerase / N-acetylmannosamine kinase: gne (132833230).
Step 2: N-Acetyl-D-mannosamine => N-Acetyl-D-mannosamine 6-phosphate. ATP + N-Acetyl-D-mannosamine <=> ADP + N-Acetyl-D-mannosamine 6-phosphate (R02705, EC 2.7.1.60). Catalysed by bifunctional UDP-N-acetylglucosamine 2-epimerase / N-acetylmannosamine kinase: gne.
Step 3: N-Acetyl-D-mannosamine 6-phosphate <=> N-Acetylneuraminate 9-phosphate. N-Acetylneuraminate 9-phosphate + Orthophosphate <=> N-Acetyl-D-mannosamine 6-phosphate + Phosphoenolpyruvate + H2O (R04435, EC 2.5.1.56, 2.5.1.57). Catalysed by sialic acid synthase: nansa (132833232).
Step 4: N-Acetylneuraminate 9-phosphate => N-Acetylneuraminate. N-Acetylneuraminate 9-phosphate + H2O <=> N-Acetylneuraminate + Orthophosphate (R01805, EC 3.1.3.29). Catalysed by N-acylneuraminate-9-phosphatase: nanp (132831038).
Step 5: N-Acetylneuraminate <=> CMP-N-acetylneuraminate. CTP + N-Acetylneuraminate <=> Diphosphate + CMP-N-acetylneuraminate (R01117, EC 2.7.7.43). Catalysed by N-acylneuraminate/3-deoxy-D-glycero-D-galacto-nononate cytidylyltransferase: cmasa (132826936).
Step 6: CMP-N-acetylneuraminate => CMP-N-glycoloylneuraminate. Reaction R01115. No gene is listed for this step.

## Reaction sequence 2
Step 1: GDP-mannose => GDP-4-dehydro-6-deoxy-D-mannose. GDP-mannose <=> GDP-4-dehydro-6-deoxy-D-mannose + H2O (R00888, EC 4.2.1.47). Catalysed by GDPmannose 4,6-dehydratase: gmds (132832131).
Step 2: GDP-4-dehydro-6-deoxy-D-mannose => GDP-L-fucose. GDP-L-fucose + NADP+ <=> GDP-4-dehydro-6-deoxy-D-mannose + NADPH + H+ (R05692, EC 1.1.1.271). Catalysed by GDP-L-fucose synthase: gfus.1 (132815875).

## Further reactions
- UDP-glucose => UDP-glucuronate. UDP-glucose + H2O + 2 NAD+ <=> UDP-glucuronate + 2 NADH + 2 H+ (R00286, EC 1.1.1.22). Catalysed by UDPglucose 6-dehydrogenase: ugdh (132815706), 132823297.
- D-Mannose 6-phosphate => 3-Deoxy-D-glycero-D-galacto-non-2-ulopyranosonate 9-phosphate. Phosphoenolpyruvate + D-Mannose 6-phosphate + H2O <=> 3-Deoxy-D-glycero-D-galacto-non-2-ulopyranosonate 9-phosphate + Orthophosphate (R11439, EC 2.5.1.132). Catalysed by sialic acid synthase: nansa.
- 3-Deoxy-D-glycero-D-galacto-non-2-ulopyranosonate => CMP-3-deoxy-D-glycero-D-galacto-non-2-ulopyranosonate. CTP + 3-Deoxy-D-glycero-D-galacto-non-2-ulopyranosonate <=> Diphosphate + CMP-3-deoxy-D-glycero-D-galacto-non-2-ulopyranosonate (R11441, EC 2.7.7.92). Catalysed by N-acylneuraminate/3-deoxy-D-glycero-D-galacto-nononate cytidylyltransferase: cmasa.
- D-Mannose 1-phosphate <=> GDP-mannose. GTP + D-Mannose 1-phosphate <=> Diphosphate + GDP-mannose (R00885, EC 2.7.7.13). Catalysed by mannose-1-phosphate guanylyltransferase: gmppaa (132817686), gmppb (132822414).
- N-Glycoloyl-neuraminate <=> CMP-N-glycoloylneuraminate. CTP + N-Glycoloyl-neuraminate <=> Diphosphate + CMP-N-glycoloylneuraminate (R04215, EC 2.7.7.43). Catalysed by N-acylneuraminate/3-deoxy-D-glycero-D-galacto-nononate cytidylyltransferase: cmasa.
- Ferricytochrome b5 => Ferrocytochrome b5. NADH + 2 Ferricytochrome b5 <=> NAD+ + 2 Ferrocytochrome b5 + H+ (R00100, EC 1.6.2.2). Catalysed by cytochrome-b5 reductase: 132818700, 132824876, 132828422, 132831459.
- N-Acetylneuraminate => N-Acetyl-D-mannosamine. N-Acetylneuraminate <=> N-Acetyl-D-mannosamine + Pyruvate (R01811, EC 4.1.3.3). Catalysed by N-acetylneuraminate lyase: npl (132819035).
- D-Glucose 1-phosphate <=> UDP-glucose. UTP + D-Glucose 1-phosphate <=> Diphosphate + UDP-glucose (R00289, EC 2.7.7.9). Catalysed by UTP--glucose-1-phosphate uridylyltransferase: ugp2b (132819549).
- N-Acetyl-alpha-D-glucosamine 1-phosphate => UDP-N-acetyl-alpha-D-glucosamine. UTP + N-Acetyl-alpha-D-glucosamine 1-phosphate <=> Diphosphate + UDP-N-acetyl-alpha-D-glucosamine (R00416, EC 2.7.7.23). Catalysed by UDP-N-acetylglucosamine/UDP-N-acetylgalactosamine diphosphorylase: uap1 (132818972), 132825781.

Name of this pathway: O-Antigen nucleotide sugar biosynthesis - Hemiscyllium ocellatum (epaulette shark)
KEGG pathway hoc00541
Class: Metabolism > Glycan biosynthesis and metabolism

## Modules complete in this genome
- CMP-Neu5Ac/Neu5Gc biosynthesis, animals, UDP-GlcNAc => CMP-Neu5Ac => CMP-Neu5Gc (M00955)
- GDP-L-Fuc biosynthesis, GDP-Man => GDP-L-Fuc (M01016)
